Tricarboxylic acid cycle in Corynebacterium bovis

Class: Carbohydrate metabolism. Proteins placed by automatic annotation (unreviewed entries).

Sub-pathway: (S)-malate from fumarate
Step 1 of 1: fumarate hydratase (EC 4.2.1.2). Genes: aspA (CXF42_01765, A0A3R8PLK0)
  (S)-malate = fumarate + H2O [RHEA:12460]

Sub-pathway: oxaloacetate from (S)-malate (quinone route)
Step 1 of 1: malate dehydrogenase (quinone) (EC 1.1.5.4). Genes: mqo (CXF42_04420, A0A3R8QFR6)
  (S)-malate + a quinone = a quinol + oxaloacetate [RHEA:46012]

Sub-pathway: isocitrate from oxaloacetate
Step 1 of 2: citrate synthase (unknown stereospecificity) (EC 2.3.3.16); citrate (Si)-synthase (EC 2.3.3.1). Genes: CXF42_06100 (A0A3R8QQL0)
  oxaloacetate + acetyl-CoA + H2O = citrate + CoA + H(+) [RHEA:16845]
Step 2 of 2: aconitate hydratase (EC 4.2.1.3); 2-methylisocitrate dehydratase (EC 4.2.1.99). Genes: acnA (CXF42_03295, A0A3R8QRF6)
  citrate = D-threo-isocitrate [RHEA:10336]
  (2S,3R)-3-hydroxybutane-1,2,3-tricarboxylate = 2-methyl-cis-aconitate + H2O [RHEA:17941]

Sub-pathway: succinyl-CoA from 2-oxoglutarate (dehydrogenase route)
Step 1 of 1: dihydrolipoyllysine-residue succinyltransferase (EC 2.3.1.61); oxoglutarate dehydrogenase (succinyl-transferring) (EC 1.2.4.2). Genes: kgd (CXF42_02560, A0A3R8VY44)
  N(6)-[(R)-dihydrolipoyl]-L-lysyl-[protein] + succinyl-CoA = N(6)-[(R)-S(8)-succinyldihydrolipoyl]-L-lysyl-[protein] + CoA [RHEA:15213]
  N(6)-[(R)-lipoyl]-L-lysyl-[protein] + 2-oxoglutarate + H(+) = N(6)-[(R)-S(8)-succinyldihydrolipoyl]-L-lysyl-[protein] + CO2 [RHEA:12188]
